IMP biosynthesis via salvage pathway in Oryzias latipes

Class: Purine metabolism. Proteins placed by automatic annotation (unreviewed entries).

Sub-pathway: IMP from AMP
Step 1 of 1: AMP deaminase (EC 3.5.4.6). Genes: LOC101167198 (H2L476), ampd1 (H2L4V5), ampd3b (H2L663), ampd2b (H2LNA2), ampd3a (H2LSJ8)
  AMP + H2O + H(+) = IMP + NH4(+) [RHEA:14777]

Sub-pathway: IMP from hypoxanthine
Step 1 of 1: hypoxanthine phosphoribosyltransferase (EC 2.4.2.8). Genes: prtfdc1a (H2MCU7), prtfdc1b (A0A3B3HK09)
  IMP + diphosphate = hypoxanthine + 5-phospho-alpha-D-ribose 1-diphosphate [RHEA:17973]
Step 1 of 1: hypoxanthine phosphoribosyltransferase (EC 2.4.2.8). Genes: hprt1l (H2M3L6)
  IMP + diphosphate = hypoxanthine + 5-phospho-alpha-D-ribose 1-diphosphate [RHEA:17973]
  GMP + diphosphate = guanine + 5-phospho-alpha-D-ribose 1-diphosphate [RHEA:25424]
Step 1 of 1: hypoxanthine phosphoribosyltransferase (EC 2.4.2.8). Genes: hprt1 (H2M205), hprt1l (H2M3L4)
  GMP + diphosphate = guanine + 5-phospho-alpha-D-ribose 1-diphosphate [RHEA:25424]
  IMP + diphosphate = hypoxanthine + 5-phospho-alpha-D-ribose 1-diphosphate [RHEA:17973]

Not placed at a step:
Other members. Genes: LOC101167198 (A0A3B3H3Q7)
